Organism: Solanum lycopersicum
Source: MapMan bin assignment (PLAZA 5.0)

Triose-phosphate translocation (2):
Solyc01g010350.4, Solyc10g008980.4

Biosynthesis (18):
FBA6, FBA7, FBA8, GPI, LOC101055573, LOC101055611, LOC101248935, LOC101250892, LOC101253902, LOC101262700, LOC101263844, LOC101266629, LOC101267885, LOC543710, LOC778279, Solyc04g011510.4, Solyc11g045110.3, sps

Translocation (1):
SUT2

Degradation (35):
LOC101264195, FRK3, LOC101252138, LOC101251950, Solyc12g008510.2, LOC101253328, LOC100134879, LIN8, LOC101255377, LOC101267720, LOC101261091, lin9, hxk1, Hxk2, Solyc10g085360.3, LOC101255835, LOC543961, Solyc03g083910.5, LOC101249034, Solyc02g081300.3, LOC101268695, sus3, LOC101254703, Wiv-1, LIN7,
FRK4, SUS4, Solyc10g085650.2, LOC101256649, LOC101248735, Solyc10g085640.1, FRK2, HXK4, Frk1, Solyc09g010080.3

Regulation of partitioning (1):
LOC101254309

MapMan bin: Carbohydrate metabolism > sucrose metabolism
Identifier: 3.1
Parent bin: Carbohydrate metabolism
Child terms with annotated genes: Carbohydrate metabolism > sucrose metabolism > triose-phosphate translocation (2); Carbohydrate metabolism > sucrose metabolism > biosynthesis (18); Carbohydrate metabolism > sucrose metabolism > translocation (1); Carbohydrate metabolism > sucrose metabolism > degradation (35); Carbohydrate metabolism > sucrose metabolism > regulation of sucrose/starch partitioning (1)
